Pathway: Caprolactam degradation - Mangrovibacter phragmitis
KEGG pathway mphg00930
Organism: Mangrovibacter phragmitis (Prokaryotes > Bacteria > Enterobacteria > Mangrovibacter)
Genes are placed on KEGG's reference pathway by orthology. The organism may not use every step.
Class: Metabolism > Xenobiotics biodegradation and metabolism

Reactions:
  epsilon-Caprolactone => 6-Hydroxyhexanoic acid. epsilon-Caprolactone + H2O <=> 6-Hydroxyhexanoic acid (R03751, EC 3.1.1.17). Catalysed by gluconolactonase: MPHASIOC01_000132.
  5-Carboxy-2-pentenoyl-CoA => (3S)-3-Hydroxyadipyl-CoA. 5-Carboxy-2-pentenoyl-CoA + H2O <=> (3S)-3-Hydroxyadipyl-CoA (R06942, EC 4.2.1.17). Catalysed by 3-hydroxyacyl-CoA dehydrogenase / enoyl-CoA hydratase / 3-hydroxybutyryl-CoA epimerase: fadJ (MPHASIOC01_002660); 3-hydroxyacyl-CoA dehydrogenase / enoyl-CoA hydratase / 3-hydroxybutyryl-CoA epimerase / enoyl-CoA isomerase: fadB (MPHASIOC01_005203).
  (3S)-3-Hydroxyadipyl-CoA => 3-Oxoadipyl-CoA. (3S)-3-Hydroxyadipyl-CoA + NAD+ <=> 3-Oxoadipyl-CoA + NADH + H+ (R06941, EC 1.1.1.35). Catalysed by 3-hydroxyacyl-CoA dehydrogenase / enoyl-CoA hydratase / 3-hydroxybutyryl-CoA epimerase: fadJ; 3-hydroxyacyl-CoA dehydrogenase / enoyl-CoA hydratase / 3-hydroxybutyryl-CoA epimerase / enoyl-CoA isomerase: fadB.
